# Cellular respiration > oxidative phosphorylation

Organism: Brachypodium distachyon
Source: MapMan bin assignment (PLAZA 5.0)

Cellular respiration > oxidative phosphorylation > NADH dehydrogenase complex (43):
Bradi1g47512, Bradi2g00803, Bradi2g00806, Bradi2g18790, Bradi2g34775, Bradi4g38591, Bradi5g03470, LOC100820864, LOC100821478, LOC100823109, LOC100823287, LOC100823876, LOC100824830, LOC100825754, LOC100826465, LOC100827411, LOC100827465, LOC100827699, LOC100827781, LOC100828733, LOC100829755, LOC100829853, LOC100831041, LOC100832039, LOC100833291,
LOC100833812, LOC100833859, LOC100836008, LOC100836427, LOC100838927, LOC100839227, LOC100839536, LOC100842418, LOC100843297, LOC100843307, LOC100843484, LOC100843808, LOC100844331, LOC100844878, LOC100845125, LOC100845666, LOC100845688, LOC104582862

Cellular respiration > oxidative phosphorylation > alternative NAD(P)H dehydrogenase activities (12):
- LOC100830084 (internal alternative NAD(P)H-ubiquinone oxidoreductase A1, mitochondrial)
- LOC100823745 (alternative NAD(P)H-ubiquinone oxidoreductase C1, chloroplastic/mitochondrial)
- LOC100841536 (ubiquinol oxidase 1c, mitochondrial)
- LOC100822518 (external alternative NAD(P)H-ubiquinone oxidoreductase B1, mitochondrial)
- LOC100830584 (ubiquinol oxidase 1a, mitochondrial)
- LOC100822935 (external alternative NAD(P)H-ubiquinone oxidoreductase B3, mitochondrial)
- LOC100823664 (internal alternative NAD(P)H-ubiquinone oxidoreductase A1, mitochondrial)
- LOC100834628 (external alternative NAD(P)H-ubiquinone oxidoreductase B2, mitochondrial)
- LOC100833030 (ubiquinol oxidase 1b, mitochondrial)
- LOC100844271 (mitochondrial uncoupling protein 1)
- LOC100834437 (mitochondrial uncoupling protein 1)
- LOC100832724 (ubiquinol oxidase 1b, mitochondrial)

Cellular respiration > oxidative phosphorylation > cytochrome c reductase complex (17):
LOC100826527, LOC100843417, LOC100836741, LOC100835132, LOC100828312, LOC100836495, Bradi2g25985, LOC100836205, LOC100822433, LOC100846716, LOC100822260, LOC100833047, LOC100827916, Bradi2g61800, LOC100836279, Bradi1g17665, LOC100844576

Cellular respiration > oxidative phosphorylation > cytochrome c (6):
Bradi5g07290, LOC100826637, LOC100826967, LOC100830172, LOC100833187, LOC100840937

Cellular respiration > oxidative phosphorylation > cytochrome c oxidase complex (23):
- Bradi4g30460
- LOC100821563 (cytochrome c oxidase subunit 6b-2)
- LOC100821785 (mitochondrial inner membrane protein OXA1-like)
- LOC100822057 (cytochrome c oxidase subunit 6b-1)
- LOC100822912 (cytochrome c oxidase assembly protein COX11, mitochondrial)
- LOC100822958 (putative cytochrome c oxidase subunit 5b-like)
- LOC100824775 (cytochrome c oxidase subunit 6b-1)
- LOC100825080 (protein SCO1 homolog 1, mitochondrial)
- LOC100825852 (putative cytochrome c oxidase subunit 5b-like)
- LOC100828685 (cytochrome c oxidase assembly protein COX19)
- LOC100829946 (surfeit locus protein 1)
- LOC100831906 (cytochrome c oxidase subunit 5C)
- LOC100832063 (cytochrome c oxidase assembly protein COX15)
- LOC100832596 (cytochrome c oxidase subunit 6b-3)
- LOC100834651 (cytochrome c oxidase assembly protein cox16, mitochondrial)
- LOC100835527 (cytochrome c oxidase assembly protein COX19)
- LOC100836268 (mitochondrial inner membrane protein OXA1-like)
- LOC100839451 (protein SCO1 homolog 2, mitochondrial)
- LOC100846610 (cytochrome c oxidase subunit 5C)
- LOC104581877 (cytochrome c oxidase subunit 6a, mitochondrial)
- LOC104583834 (cytochrome c oxidase copper chaperone 2)
- LOC106865777 (cytochrome c oxidase subunit 5C)
- LOC106865976 (uncharacterized LOC106865976)

Cellular respiration > oxidative phosphorylation > ATP synthase complex (16):
- Bradi1g47515
- LOC100828292 (ATP synthase subunit O, mitochondrial)
- LOC100830125 (ATP synthase subunit epsilon, mitochondrial)
- LOC100832565 (uncharacterized LOC100832565)
- LOC100834028 (ATP synthase subunit gamma, mitochondrial)
- LOC100835839 (ATP synthase subunit beta, mitochondrial)
- LOC100836330 (uncharacterized LOC100836330)
- LOC100837484 (uncharacterized LOC100837484)
- LOC100839796 (ATP synthase subunit delta', mitochondrial)
- LOC100839898 (uncharacterized LOC100839898)
- LOC100840446 (ATP synthase subunit d, mitochondrial)
- LOC100841202 (ATP synthase mitochondrial F1 complex assembly factor 2)
- LOC100843462 (ATP synthase subunit beta, mitochondrial)
- LOC100844960 (ATP synthase subunit d, mitochondrial)
- LOC100845490 (uncharacterized LOC100845490)
- LOC100846099 (uncharacterized LOC100846099)

Identifier: 2.4
Parent bin: Cellular respiration
Child terms with annotated genes: Cellular respiration > oxidative phosphorylation > NADH dehydrogenase complex (43); Cellular respiration > oxidative phosphorylation > alternative NAD(P)H dehydrogenase activities (12); Cellular respiration > oxidative phosphorylation > cytochrome c reductase complex (17); Cellular respiration > oxidative phosphorylation > cytochrome c (6); Cellular respiration > oxidative phosphorylation > cytochrome c oxidase complex (23); Cellular respiration > oxidative phosphorylation > ATP synthase complex (16)
